Cell wall organisation > cutin and suberin > cuticular lipid formation > alkane-forming pathway > CER1-CER3 alkane-forming complex > electron supply module
Solanum lycopersicum, MapMan bin assignment (PLAZA 5.0)

Identifier: 21.9.1.7.1.3
Parent bin: Cell wall organisation > cutin and suberin > cuticular lipid formation > alkane-forming pathway > CER1-CER3 alkane-forming complex
Child terms with annotated genes: Cell wall organisation > cutin and suberin > cuticular lipid formation > alkane-forming pathway > CER1-CER3 alkane-forming complex > electron supply module > NADH:cytochrome-b5 reductase (CBR) (1); Cell wall organisation > cutin and suberin > cuticular lipid formation > alkane-forming pathway > CER1-CER3 alkane-forming complex > electron supply module > electron shuttle hemoprotein (Cyt-b5) (8)

Cell wall organisation > cutin and suberin > cuticular lipid formation > alkane-forming pathway > CER1-CER3 alkane-forming complex > electron supply module > NADH:cytochrome-b5 reductase (CBR) (1):
- LOC101262269 (NADH--cytochrome b5 reductase 1)

Cell wall organisation > cutin and suberin > cuticular lipid formation > alkane-forming pathway > CER1-CER3 alkane-forming complex > electron supply module > electron shuttle hemoprotein (Cyt-b5) (8):
- CB5-B (cytochrome b5)
- LOC101256120 (cytochrome b5)
- LOC101261457 (cytochrome b5)
- Solyc03g082600.4
- LOC101248404 (cytochrome b5-like)
- LOC101257772 (cytochrome b5)
- Solyc06g053180.4
- LOC101264620 (uncharacterized LOC101264620)
